Tryptophan metabolism - Acetobacterium wieringae
KEGG pathway awi00380
Organism: Acetobacterium wieringae (Prokaryotes > Bacteria > Clostridia > Acetobacterium)
Genes are placed on KEGG's reference pathway by orthology. The organism may not use every step.
Only part of this genome's gene assignments is listed here.
Class: Metabolism > Amino acid metabolism

Reactions:
  2-Oxoadipate => Glutaryl-CoA. 2-Oxoadipate + CoA + NAD+ <=> Glutaryl-CoA + CO2 + NADH + H+ (R01933, EC 1.2.1.-). Catalysed by dihydrolipoyl dehydrogenase: lpdA (CHL1_000133), lpdA (CHL1_000753), lpdA (CHL1_001694), lpdA (CHL1_002595), lpdA (CHL1_003361).
